Penicillin and cephalosporin biosynthesis in Rahnella sp. (strain Y9602)
Subsystem of Path2Models BMID000000140253, a genome-scale metabolic model of Rahnella sp. (strain Y9602). It holds 1 reaction and 1 gene.
The model assigns no subsystems; reactions are grouped by the KEGG pathway of their KEGG reaction, so a group may be only a fragment of its pathway. Arrows are two-way because the pipeline did not curate directions.

- H2O + penicillin ⇌ penicilloic acid in the intracellular. Penicillin hydrolase (EC 3.5.2.6), encoded by Rahaq_4870.